Pyridoxine 5'-phosphate biosynthesis in Mycobacterium terramassiliense

Class: Cofactor biosynthesis. Proteins placed by automatic annotation (unreviewed entries).

Sub-pathway: pyridoxine 5'-phosphate from D-erythrose 4-phosphate
Step 3 of 5: phosphoserine transaminase (EC 2.6.1.52). Genes: serC (MTAB308_4360, A0A2U3NH43)
  O-phospho-L-serine + 2-oxoglutarate = 3-phosphooxypyruvate + L-glutamate [RHEA:14329]
  4-(phosphooxy)-L-threonine + 2-oxoglutarate = (R)-3-hydroxy-2-oxo-4-phosphooxybutanoate + L-glutamate [RHEA:16573]
